# Autophagy - other - Arvicanthis niloticus (African grass rat)
KEGG pathway anu04136
Organism: Arvicanthis niloticus (African grass rat) (Eukaryotes > Animals > Mammals > Rodents)
The steps and any description are KEGG's general ones. This genome's genes are matched to them by orthology.
Class: Cellular Processes > Transport and catabolism

## Interactions and regulation (reference wiring, genes placed by orthology)
  Key: -> activation, -| inhibition, => induced expression, =| repressed expression, --- binding, -+- dissociation, ..> indirect effect, -/- lost interaction, ... state change.
  Rptor --- Mtor
  Mtor --- Mlst8
  the complex of Rptor + Mtor + Mlst8 -| the complex of Ulk2 + Atg13 + Atg101 (phosphorylation)
  the complex of Rptor + Mtor + Mlst8 -> Igbp1/117715582 [IGBP1]
  Igbp1/117715582 [IGBP1] -> Ppp2ca/Ppp2cb
  Ppp2ca/Ppp2cb -| the complex of Ulk2 + Atg13 + Atg101 (dephosphorylation)
  Ulk2 -> Atg13
  Atg13 --- Atg101
  Pik3c3 -> 1-Phosphatidyl-D-myo-inositol (phosphorylation)
  Atg10 -> Atg12
  Atg5/117701603 [ATG5] --- Atg12
  Atg16l1 --- the complex of Atg12 + Atg5/117701603 [ATG5]
  the complex of Atg16l1 + Atg12 + Atg5/117701603 [ATG5] -> Gabarap group (Gabarap, Gabarapl1, Gabarapl2, 117695176 [GABARAP], 117713064 [GABARAP]) (indirect effect)
  the complex of Atg16l1 + Atg12 + Atg5/117701603 [ATG5] -> Atg3
  Atg3 -> Gabarap group
  Atg4a group (Atg4a, Atg4c, Atg4d, Atg4b, 117719085 [ATG4]) -> Gabarap group
  Atg4a group -| the complex of Gabarap group + Phosphatidylethanolamine
  Atg7 -> Atg12; Gabarap group

## Genes
  Pik3c3 (117720071): phosphatidylinositol 3-kinase catalytic subunit type 3 [K00914; EC 2.7.1.137]
  Ppp2ca (117709998): serine/threonine-protein phosphatase 2A catalytic subunit alpha isoform [K04382; EC 3.1.3.16]
  Ppp2cb (117721629): serine/threonine-protein phosphatase 2A catalytic subunit beta isoform [K04382; EC 3.1.3.16]
  Mtor (117709409): serine/threonine-protein kinase mTOR [K07203; EC 2.7.11.1]
  Rptor (117710599): regulatory-associated protein of mTOR isoform X1 [K07204]
  Mlst8 (117710744): target of rapamycin complex subunit LST8 [K08266]
  Ulk2 (117710542): serine/threonine-protein kinase ULK2 isoform X1 [K08269; EC 2.7.11.1]
  Atg13 (117703349): autophagy-related protein 13 isoform X1 [K08331]
  Pik3r4 (117693451): phosphoinositide 3-kinase regulatory subunit 4 [K08333; EC 2.7.11.1]
  Becn1 (117711312): beclin-1 isoform X1 [K08334]
  Atg12 (117719580): ubiquitin-like protein ATG12 isoform X1 [K08336]
  Atg7 (117714642): ubiquitin-like modifier-activating enzyme ATG7 [K08337]
  117701603: autophagy protein 5-like [K08339]
  Atg5 (117724902): autophagy protein 5 isoform X1 [K08339]
  117695176: gamma-aminobutyric acid receptor-associated protein-like 2 [K08341]
  Gabarap (117711642): gamma-aminobutyric acid receptor-associated protein [K08341]
  117713064: gamma-aminobutyric acid receptor-associated protein-like 2 [K08341]
  Gabarapl1 (117715156): gamma-aminobutyric acid receptor-associated protein-like 1 [K08341]
  Gabarapl2 (117723225): gamma-aminobutyric acid receptor-associated protein-like 2 [K08341]
  Atg4a (117694279): cysteine protease ATG4A isoform X3 [K08342; EC 3.4.22.-]
  Atg4c (117709287): cysteine protease ATG4C isoform X1 [K08342; EC 3.4.22.-]
  Atg4d (117713630): cysteine protease ATG4D isoform X1 [K08342; EC 3.4.22.-]
  117719085: LOW QUALITY PROTEIN: cysteine protease ATG4A-like [K08342; EC 3.4.22.-]
  Atg4b (117722205): cysteine protease ATG4B isoform X1 [K08342; EC 3.4.22.-]
  Atg3 (117717693): ubiquitin-like-conjugating enzyme ATG3 [K08343]
  Igbp1 (117694691): LOW QUALITY PROTEIN: immunoglobulin-binding protein 1 [K17606]
  117715582: immunoglobulin-binding protein 1b [K17606]
  Atg10 (117700335): ubiquitin-like-conjugating enzyme ATG10 isoform X1 [K17888]
  Atg10 (143440377): ubiquitin-like-conjugating enzyme ATG10 isoform X1 [K17888]
  Atg16l1 (117722237): autophagy-related protein 16-1 isoform X1 [K17890]
  Atg2b (117697093): autophagy-related protein 2 homolog B isoform X1 [K17906]
  Atg2a (117711991): autophagy-related protein 2 homolog A isoform X1 [K17906]
  Atg2b (143436805): autophagy-related protein 2 homolog B isoform X1 [K17906]
  Atg9a (117705325): autophagy-related protein 9A [K17907]
  Atg9b (117720752): autophagy-related protein 9B [K17907]
  Wipi2 (117697865): WD repeat domain phosphoinositide-interacting protein 2 isoform X1 [K17908]
  Wipi1 (117710623): WD repeat domain phosphoinositide-interacting protein 1 [K17908]
  Wipi2 (143438058): WD repeat domain phosphoinositide-interacting protein 2 [K17908]
  Atg101 (117718424): autophagy-related protein 101 [K19730]
